XMP biosynthesis via salvage pathway in Parasedimentitalea marina

Class: Purine metabolism. Proteins placed by automatic annotation (unreviewed entries).

Sub-pathway: XMP from xanthine
Step 1 of 1: xanthine phosphoribosyltransferase (EC 2.4.2.22); hypoxanthine phosphoribosyltransferase (EC 2.4.2.8). Genes: gpt (EBB79_09900, A0A3T0N2D2)
  XMP + diphosphate = xanthine + 5-phospho-alpha-D-ribose 1-diphosphate [RHEA:10800]
  IMP + diphosphate = hypoxanthine + 5-phospho-alpha-D-ribose 1-diphosphate [RHEA:17973]
  GMP + diphosphate = guanine + 5-phospho-alpha-D-ribose 1-diphosphate [RHEA:25424]
